Organism: Vibrio mimicus. Proteins placed by automatic annotation (unreviewed entries).

Member. Genes: AL544_003945 (A0A2J9VJW2)
  apo-[aryl-carrier protein] + CoA = holo-[aryl-carrier protein] + adenosine 3',5'-bisphosphate + H(+) [RHEA:48404]
  apo-[peptidyl-carrier protein] + CoA = holo-[peptidyl-carrier protein] + adenosine 3',5'-bisphosphate + H(+) [RHEA:46228]

Pathway: enterobactin biosynthesis (siderophore biosynthesis) in Vibrio mimicus.
